Carbohydrate-active enzymes of one genome, by CAZy family (locus or protein name [GenBank protein]).
Glycoside Hydrolases (GH) in 14 proteins; GlycosylTransferases (GT) in 31 proteins; Polysaccharide Lyases (PL) in 1 proteins; Carbohydrate Esterases (CE) in 2 proteins; Carbohydrate-Binding Modules (CBM) in 9 proteins

GH3 (1): R5N95_03640 [XKW54999.1]
GH5 (1): R5N95_00425 [XKW54378.1]
GH18+CBM5+CBM73+GH18 (1): R5N95_01875 [XKW54653.1]
GH23 (1): R5N95_14025 [XKW54021.1]
GH23+CBM50+CBM50 (1): R5N95_07995 [XKW52870.1]
GH33+GH33 (1): R5N95_11230 [XKW53489.1]
GH73+CBM50 (1): R5N95_05645 [XKW55385.1]
GH99 (1): R5N95_02535 [XKW54783.1]
GH104 (1): R5N95_15340 [XKW54256.1]
GH113 (2): R5N95_10235 [XKW53295.1]; R5N95_10235 [XKW53295.1]
GH114 (2): R5N95_03660 [XKW55003.1]; R5N95_13940 [XKW54007.1]
GH166 (1): R5N95_06650 [XKW55570.1]
GH171 (2): R5N95_00945 [XKW54477.1]; R5N95_00945 [XKW54477.1]
GT2 (12): R5N95_09870 [XKW53224.1]; R5N95_09175 [XKW53090.1]; R5N95_10205 [XKW53289.1]; R5N95_05070 [XKW55273.1]; R5N95_09210 [XKW53097.1]; R5N95_13875 [XKW53994.1]; R5N95_00440 [XKW54381.1]; R5N95_00140 [XKW54322.1]; R5N95_01860 [XKW54650.1]; R5N95_01860 [XKW54650.1]; R5N95_10210 [XKW53290.1]; R5N95_10210 [XKW53290.1]
GT2+GT2 (1): R5N95_01490 [XKW54579.1]
GT4 (10): R5N95_03590 [XKW54989.1]; R5N95_09185 [XKW53092.1]; R5N95_09195 [XKW53094.1]; R5N95_05065 [XKW55272.1]; R5N95_01555 (BshA) [XKW54592.1]; R5N95_13095 [XKW53846.1]; R5N95_03585 [XKW54988.1]; R5N95_06640 (PelF) [XKW55568.1]; R5N95_10040 [XKW53256.1]; R5N95_10040 [XKW53256.1]
GT5 (1): R5N95_07815 (fragment) [XKW52835.1]
GT19 (2): R5N95_11740 (LpxB) [XKW53588.1]; R5N95_11740 (LpxB) [XKW53588.1]
GT28 (1): R5N95_06565 (MurG) [XKW55554.1]
GT30 (2): R5N95_07665 [XKW55759.1]; R5N95_07665 [XKW55759.1]
GT51 (2): R5N95_07975 [XKW52866.1]; R5N95_00480 (PbpC) [XKW54389.1]
GT119 (2): R5N95_06570 [XKW55555.1]; R5N95_06305 (RodA) [XKW55512.1]
GTnc (4): R5N95_05535 [XKW55365.1]; R5N95_00975 [XKW54482.1]; R5N95_00420 [XKW54377.1]; R5N95_00420 [XKW54377.1]
PL8 (1): R5N95_14585 [XKW54121.1]
CE11 (1): R5N95_01740 [XKW54628.1]
CE14 (1): R5N95_14390 (Bshb1) [XKW54083.1]
CBM5 (1): R5N95_00565 [XKW54406.1]
CBM32+CBM32 (1): R5N95_08430 [XKW52953.1]
CBM50 (4): R5N95_10310 [XKW53310.1]; R5N95_10310 [XKW53310.1]; R5N95_09755 (LysM) [XKW53201.1]; R5N95_09755 (LysM) [XKW53201.1]
CBM50+CBM50 (1): R5N95_01880 [XKW54654.1]

This is Tenacibaculum maritimum CCCM 004.